Organism: Leucothrix arctica. Proteins placed by automatic annotation (unreviewed entries).

Member: phosphatidylglycerol--prolipoprotein diacylglyceryl transferase (EC 2.5.1.145). Genes: lgt (DKT75_04640, A0A317CIM6)
  L-cysteinyl-[prolipoprotein] + a 1,2-diacyl-sn-glycero-3-phospho-(1'-sn-glycerol) = an S-1,2-diacyl-sn-glyceryl-L-cysteinyl-[prolipoprotein] + sn-glycerol 1-phosphate + H(+) [RHEA:56712]

Pathway: lipoprotein biosynthesis (diacylglyceryl transfer) (protein modification) in Leucothrix arctica.
